Organism: Micromonospora arida. Proteins placed by automatic annotation (unreviewed entries).

Sub-pathway: 5-phospho-alpha-D-ribose 1-diphosphate from D-ribose 5-phosphate (route I)
Step 1 of 1: ribose-phosphate diphosphokinase (EC 2.7.6.1). Genes: prs (DLJ58_33180, A0A3N9WJF2)
  D-ribose 5-phosphate + ATP = 5-phospho-alpha-D-ribose 1-diphosphate + AMP + H(+) [RHEA:15609]

Pathway: 5-phospho-alpha-D-ribose 1-diphosphate biosynthesis (metabolic intermediate biosynthesis) in Micromonospora arida.
